Pag.A01G003735.1.v3.1
Organism: Populus alba x Populus glandulosa

Receptors in cell-cell communication lists:
Pag.B03G001967.2.v3.1: listed by PlantPhoneDB; from orthologs
Pag.B03G001967.3.v3.1: listed by PlantPhoneDB; from orthologs
Pag.B07G001377.5.v3.1: listed by PlantPhoneDB; from orthologs
Pag.B08G000590.2.v3.1: listed by PlantPhoneDB; from orthologs
Pag.B08G000590.7.v3.1: listed by PlantPhoneDB; from orthologs